L-cysteine biosynthesis in Aspergillus brasiliensis CBS 101740

Class: Amino-acid biosynthesis. Proteins placed by automatic annotation (unreviewed entries).

Sub-pathway: L-cysteine from L-homocysteine and L-serine
Step 1 of 2: cystathionine beta-synthase (EC 4.2.1.22). Genes: ASPBRDRAFT_135619 (A0A1L9U784)
  L-homocysteine + L-serine = L,L-cystathionine + H2O [RHEA:10112]
